LPS lipid A biosynthesis in Aliiglaciecola lipolytica E3

Class: Bacterial outer membrane biogenesis. Proteins placed by automatic annotation (unreviewed entries).

Member: UDP-N-acetylglucosamine diphosphorylase (EC 2.7.7.23); glucosamine-1-phosphate N-acetyltransferase (EC 2.3.1.157). Genes: glmU (GLIP_3912, K6YIT4)
  N-acetyl-alpha-D-glucosamine 1-phosphate + UTP + H(+) = UDP-N-acetyl-alpha-D-glucosamine + diphosphate [RHEA:13509]
  alpha-D-glucosamine 1-phosphate + acetyl-CoA = N-acetyl-alpha-D-glucosamine 1-phosphate + CoA + H(+) [RHEA:13725]
Member: UDP-3-O-(3-hydroxymyristoyl)glucosamine N-acyltransferase (EC 2.3.1.191). Genes: lpxD (GLIP_1733, K6XRS3)
  a UDP-3-O-[(3R)-3-hydroxyacyl]-alpha-D-glucosamine + a (3R)-hydroxyacyl-[ACP] = a UDP-2-N,3-O-bis[(3R)-3-hydroxyacyl]-alpha-D-glucosamine + holo-[ACP] + H(+) [RHEA:53836]
Member: lipid-A-disaccharide synthase (EC 2.4.1.182). Genes: lpxB (GLIP_1736, K6X152)
  a lipid X + a UDP-2-N,3-O-bis[(3R)-3-hydroxyacyl]-alpha-D-glucosamine = a lipid A disaccharide + UDP + H(+) [RHEA:67828]
